Organism: Rattus norvegicus (translated from human by orthology)
Evidence: text mining, prediction, high-throughput screens or automatic expansion of pathway diagrams; not curated as such by hand

Text-mined or predicted regulation:
1. Transcription factors without a cited paper, each regulates transcription of [this gene product]: A6IHU9 [PAZAR, DoRothEA confidence D]; Tal1 [HOCOMOCO, PAZAR, DoRothEA confidence C]

Target: Olr1468
Identifier: P23274
Protein name: Olfactory receptor 1468